MapMan bin: Protein modification > phosphorylation
Species: Chara braunii
Database: MapMan bin assignment (PLAZA 5.0)
Identifier: 18.4
Parent bin: Protein modification
Child terms with annotated genes: Protein modification > phosphorylation > TKL protein kinase superfamily (27); Protein modification > phosphorylation > protein kinase (CDC7) (1); Protein modification > phosphorylation > protein kinase (Haspin) (1); Protein modification > phosphorylation > bifunctional protein kinase and mRNA endoribonuclease (IRE) (1); Protein modification > phosphorylation > protein kinase (NAK) (2); Protein modification > phosphorylation > protein kinase (NEK) (3); Protein modification > phosphorylation > protein kinase (SCY1) (3); Protein modification > phosphorylation > protein kinase (TTK) (1); Protein modification > phosphorylation > protein kinase (ULK) (3); Protein modification > phosphorylation > protein kinase (VPS15) (1); Protein modification > phosphorylation > protein kinase (WEE) (1); Protein modification > phosphorylation > STE protein kinase superfamily (10); Protein modification > phosphorylation > protein kinase (TLK) (1); Protein modification > phosphorylation > atypical protein kinase (RIO) (2); Protein modification > phosphorylation > atypical protein kinase (ABC1) (10); Protein modification > phosphorylation > bifunctional cGMP-dependent protein kinase and phosphatase (PKG) (1); Protein modification > phosphorylation > protein tyrosine phosphatase (PTP) superfamily (11); Protein modification > phosphorylation > protein serine/threonine phosphatase superfamily (21); Protein modification > phosphorylation > protein aspartate phosphatase superfamily (11); Protein modification > phosphorylation > protein dual-specifity phosphatase families (5); Protein modification > phosphorylation > CMGC protein kinase superfamily (24); Protein modification > phosphorylation > CK protein kinase superfamily (4); Protein modification > phosphorylation > CAMK protein kinase superfamily (12); Protein modification > phosphorylation > AGC protein kinase superfamily (5); Protein modification > phosphorylation > protein kinase (Aurora) (1); Protein modification > phosphorylation > protein kinase (BUB) (1); Protein modification > phosphorylation > protein kinase (BUD32) (1)

Protein modification > phosphorylation > TKL protein kinase superfamily (27):
CBR_g18676, CBR_g41738, CBR_g48028, CBR_g17954, CBR_g45444, CBR_g10925, CBR_g16001, CBR_g23143, CBR_g24251, CBR_g41575, CBR_g48997, CBR_g38040, CBR_g26486, CBR_g16914, CBR_g29272, CBR_g48889, CBR_g23138, CBR_g55470, CBR_g12759, CBR_g4001, CBR_g23445, CBR_g22230, CBR_g53553, CBR_g19370, CBR_g37405,
CBR_g37690, CBR_g22920

Protein modification > phosphorylation > protein kinase (CDC7) (1):
CBR_g3704

Protein modification > phosphorylation > protein kinase (Haspin) (1):
CBR_g46893

Protein modification > phosphorylation > bifunctional protein kinase and mRNA endoribonuclease (IRE) (1):
CBR_g81562

Protein modification > phosphorylation > protein kinase (NAK) (2):
CBR_g39313, CBR_g39726

Protein modification > phosphorylation > protein kinase (NEK) (3):
CBR_g27740, CBR_g20129, CBR_g19095

Protein modification > phosphorylation > protein kinase (SCY1) (3):
CBR_g22378 CBR_g30330 CBR_g8679

Protein modification > phosphorylation > protein kinase (TTK) (1):
CBR_g31292

Protein modification > phosphorylation > protein kinase (ULK) (3):
CBR_g36585 CBR_g38144 CBR_g46858

Protein modification > phosphorylation > protein kinase (VPS15) (1):
CBR_g47981

Protein modification > phosphorylation > protein kinase (WEE) (1):
CBR_g44348

Protein modification > phosphorylation > STE protein kinase superfamily (10):
CBR_g21977 CBR_g2836 CBR_g30118 CBR_g32298 CBR_g3422 CBR_g34886 CBR_g37697 CBR_g38176 CBR_g38503 CBR_g40569

Protein modification > phosphorylation > protein kinase (TLK) (1):
CBR_g5694

Protein modification > phosphorylation > atypical protein kinase (RIO) (2):
CBR_g61467, CBR_g22944

Protein modification > phosphorylation > atypical protein kinase (ABC1) (10):
CBR_g20993, CBR_g21760, CBR_g30904, CBR_g37217, CBR_g4041, CBR_g4189, CBR_g48308, CBR_g49313, CBR_g61506, CBR_g8367

Protein modification > phosphorylation > bifunctional cGMP-dependent protein kinase and phosphatase (PKG) (1):
CBR_g34538

Protein modification > phosphorylation > protein tyrosine phosphatase (PTP) superfamily (11):
CBR_g17924, CBR_g19487, CBR_g19745, CBR_g23885, CBR_g29374, CBR_g29713, CBR_g30804, CBR_g49956, CBR_g52356, CBR_g53619, CBR_g53623

Protein modification > phosphorylation > protein serine/threonine phosphatase superfamily (21):
CBR_g24237, CBR_g45290, CBR_g41483, CBR_g58154, CBR_g31132, CBR_g30230, CBR_g26350, CBR_g41797, CBR_g18960, AMT1;09, CBR_g10852, CBR_g22868, CBR_g52256, CBR_g46685, CBR_g10849, CBR_g3495, CBR_g19345, CBR_g38013, CBR_g22338, CBR_g17900, CBR_g7999

Protein modification > phosphorylation > protein aspartate phosphatase superfamily (11):
CBR_g40213 CBR_g4587 CBR_g13033 CBR_g6289 CBR_g37944 CBR_g54065 CBR_g30765 CBR_g55789 CBR_g485 CBR_g28529 CBR_g37945

Protein modification > phosphorylation > protein dual-specifity phosphatase families (5):
CBR_g21813, CBR_g31863, CBR_g53715, CBR_g8320, CBR_g8330

Protein modification > phosphorylation > CMGC protein kinase superfamily (24):
CBR_g12050, CBR_g16874, CBR_g17928, CBR_g18560, CBR_g19012, CBR_g22080, CBR_g22320, CBR_g22947, CBR_g24242, CBR_g29313, CBR_g29959, CBR_g30605, CBR_g36923, CBR_g37868, CBR_g38502, CBR_g49363, CBR_g54222, CBR_g5678, CBR_g5743, CBR_g663, CBR_g69736, CBR_g786, CBR_g8256, CBR_g858

Protein modification > phosphorylation > CK protein kinase superfamily (4):
CBR_g46901, CBR_g8872, CBR_g6317, CBR_g21068

Protein modification > phosphorylation > CAMK protein kinase superfamily (12):
CBR_g17887 CBR_g19224 CBR_g20445 CBR_g22060 CBR_g22419 CBR_g22934 CBR_g24281 CBR_g29477 CBR_g37930 CBR_g48497 CBR_g4892 CBR_g70732

Protein modification > phosphorylation > AGC protein kinase superfamily (5):
CBR_g30304, CBR_g39450, CBR_g40901, CBR_g50951, CBR_g57078

Protein modification > phosphorylation > protein kinase (Aurora) (1):
CBR_g45369

Protein modification > phosphorylation > protein kinase (BUB) (1):
CBR_g48499

Protein modification > phosphorylation > protein kinase (BUD32) (1):
CBR_g40454
